Organism: Carica papaya
Source: MapMan bin assignment (PLAZA 5.0)

Subgroup 1 (36):
Cpa.g.c36900.1, Cpa.g.sc103.30, Cpa.g.sc103.33, Cpa.g.sc103.36, Cpa.g.sc103.37, Cpa.g.sc104.6, Cpa.g.sc108.25, Cpa.g.sc131.36, Cpa.g.sc131.37, Cpa.g.sc148.35, Cpa.g.sc197.14, Cpa.g.sc213.7, Cpa.g.sc277.16, Cpa.g.sc37.94, Cpa.g.sc38.82, Cpa.g.sc42.62, Cpa.g.sc42.63, Cpa.g.sc46.148, Cpa.g.sc5.260, Cpa.g.sc53.104, Cpa.g.sc55.118, Cpa.g.sc56.106, Cpa.g.sc609.1, Cpa.g.sc65.16, Cpa.g.sc70.35,
Cpa.g.sc72.50, Cpa.g.sc720.3, Cpa.g.sc77.102, Cpa.g.sc77.86, Cpa.g.sc8.296, Cpa.g.sc85.1, Cpa.g.sc85.117, Cpa.g.sc89.37, Cpa.g.sc9.185, Cpa.g.sc92.64, Cpa.g.sc97.3

SUMO (6):
Cpa.g.sc8.162, Cpa.g.sc16.178, Cpa.g.sc21.12, Cpa.g.sc4.71, Cpa.g.sc997.5, Cpa.g.sc69.25

RUB (10):
Cpa.g.sc23.7, Cpa.g.sc84.81, Cpa.g.sc157.24, Cpa.g.sc18.218, Cpa.g.sc89.37, Cpa.g.sc12.53, Cpa.g.sc101.14, Cpa.g.sc108.25, Cpa.g.sc130.9, Cpa.g.sc64.68

UFM (2):
Cpa.g.sc4.27, Cpa.g.sc4.41

MapMan bin: Protein homeostasis > ubiquitin-proteasome system > ubiquitin-fold protein deconjugation
Identifier: 19.2.3
Parent bin: Protein homeostasis > ubiquitin-proteasome system
Child terms with annotated genes: Protein homeostasis > ubiquitin-proteasome system > ubiquitin-fold protein deconjugation > ubiquitin deconjugation (36); Protein homeostasis > ubiquitin-proteasome system > ubiquitin-fold protein deconjugation > SUMO deconjugation (6); Protein homeostasis > ubiquitin-proteasome system > ubiquitin-fold protein deconjugation > RUB deconjugation (10); Protein homeostasis > ubiquitin-proteasome system > ubiquitin-fold protein deconjugation > UFM deconjugation (2)
